Organism: Colletotrichum spinosum. Proteins placed by automatic annotation (unreviewed entries).

Sub-pathway: N(2)-acetyl-L-ornithine from L-glutamate
Step 1 of 4: amino-acid N-acetyltransferase (EC 2.3.1.1); glutamate N-acetyltransferase (EC 2.3.1.35). Genes: C8035_v000011 (A0A4R8PPL3), C8035_v009723 (A0A4R8QA71)
  L-glutamate + acetyl-CoA = N-acetyl-L-glutamate + CoA + H(+) [RHEA:24292]
  N(2)-acetyl-L-ornithine + L-glutamate = N-acetyl-L-glutamate + L-ornithine [RHEA:15349]
Step 2 of 4: acetylglutamate kinase (EC 2.7.2.8). Genes: C8035_v005855 (A0A4R8QKM8)
  N-acetyl-L-glutamate + ATP = N-acetyl-L-glutamyl 5-phosphate + ADP [RHEA:14629]

Not placed at a step:
Other members. Genes: ARG1 (C8035_v011303, A0A4R8PU57), C8035_v008597 (A0A4R8PUF4)

Pathway: L-arginine biosynthesis (amino-acid biosynthesis) in Colletotrichum spinosum.
